Organism: Solanum lycopersicum

Inferred computationally, by protein orthology, from the curated rice pathway; names of forms and residue numbers follow that pathway's proteins.

Steps in order:

Step 1: S-methyl-L-methionine+L-homocysteine->L-methionine
Reaction: LHCYS + SMM => L-Met
Compartment: cytosol
Enzyme or catalyst: Homologues of homocysteine S-methyltransferase protein (LOC_OS12G41390.1), S-adenosylmethionine-homocysteine S-methyltransferase activity (EC 2.1.1.10)
Where:
  LHCYS = L-homocysteine
  SMM = S-methyl-L-methionine zwitterion
  L-Met = L-methionine zwitterion
  Homologues of homocysteine S-methyltransferase protein (LOC_OS12G41390.1) = any of LOC101262954, LOC101251816
Follows, from another pathway: cystathionine beta-lyase
Followed by: step 2

Step 2: Methionine S-methyltransferase
Reaction: L-Met + AdoMet => AdoHcy + SMM
Compartment: cytosol
Enzyme or catalyst: LOC101254039, methionine S-methyltransferase activity (EC 2.1.1.12)
Where:
  AdoMet = S-adenosyl-L-methionine zwitterion
  AdoHcy = S-adenosyl-L-homocysteine zwitterion
Followed by: step 1

Members (3): LOC101251816, LOC101254039, LOC101262954

Name of the pathway: S-methylmethionine cycle
Plant Reactome R-SLY-1119349; GO: S-methylmethionine cycle (GO:0033528)

Parent pathway: Amino acid metabolism